S-adenosylmethioninamine biosynthesis in Zosterops hypoxanthus

Class: Amine and polyamine biosynthesis. Proteins placed by automatic annotation (unreviewed entries).

Sub-pathway: S-adenosylmethioninamine from S-adenosyl-L-methionine
Step 1 of 1: adenosylmethionine decarboxylase (EC 4.1.1.50). Genes: Amd1 (ZOSHYP_R09393, A0A7L2KD51)
  S-adenosyl-L-methionine + H(+) = S-adenosyl 3-(methylsulfanyl)propylamine + CO2 [RHEA:15981]
